Organism: Brucella daejeonensis. Proteins placed by automatic annotation (unreviewed entries).

Sub-pathway: (R)-lactate from methylglyoxal
Step 2 of 2: hydroxyacylglutathione hydrolase (EC 3.1.2.6). Genes: gloB (FHS76_000362, A0A7W9ATY3)
  an S-(2-hydroxyacyl)glutathione + H2O = a 2-hydroxy carboxylate + glutathione + H(+) [RHEA:21864]

Pathway: methylglyoxal degradation (secondary metabolite metabolism) in Brucella daejeonensis.
